Clusters of the STRING functional association network
Organism: Jaminaea rosea

Mixed, incl. Flavin-containing compound biosynthetic process, and Folic acid-containing compound biosynthetic process: BDZ90DRAFT_234874, BDZ90DRAFT_255956, BDZ90DRAFT_223773, BDZ90DRAFT_234177, BDZ90DRAFT_222230, BDZ90DRAFT_275014, BDZ90DRAFT_224375, BDZ90DRAFT_233028, BDZ90DRAFT_232364, BDZ90DRAFT_251007, BDZ90DRAFT_213241, BDZ90DRAFT_136737, BDZ90DRAFT_231036, BDZ90DRAFT_278515, BDZ90DRAFT_231156, BDZ90DRAFT_230946, BDZ90DRAFT_269620, BDZ90DRAFT_117564, BDZ90DRAFT_1057, BDZ90DRAFT_217857, BDZ90DRAFT_229452, BDZ90DRAFT_231093, BDZ90DRAFT_225567
Folic acid-containing compound biosynthetic process, and Riboflavin metabolic process: BDZ90DRAFT_234874, BDZ90DRAFT_234177, BDZ90DRAFT_233028, BDZ90DRAFT_232364, BDZ90DRAFT_251007, BDZ90DRAFT_231156, BDZ90DRAFT_117564, BDZ90DRAFT_1057, BDZ90DRAFT_217857, BDZ90DRAFT_229452, BDZ90DRAFT_231093
Riboflavin metabolic process: BDZ90DRAFT_234874, BDZ90DRAFT_232364, BDZ90DRAFT_251007, BDZ90DRAFT_117564, BDZ90DRAFT_231093
Folic acid-containing compound biosynthetic process: BDZ90DRAFT_234177, BDZ90DRAFT_233028, BDZ90DRAFT_231156, BDZ90DRAFT_1057, BDZ90DRAFT_229452
Coenzyme A biosynthetic process, and Pantothenate metabolic process: BDZ90DRAFT_223773, BDZ90DRAFT_222230, BDZ90DRAFT_136737, BDZ90DRAFT_231036, BDZ90DRAFT_278515, BDZ90DRAFT_230946, BDZ90DRAFT_269620, BDZ90DRAFT_225567
Mixed, incl. Cytidine and deoxycytidylate deaminase domain, and HD/PDEase domain: BDZ90DRAFT_282157, BDZ90DRAFT_234794, BDZ90DRAFT_246559, BDZ90DRAFT_251811, BDZ90DRAFT_277705, BDZ90DRAFT_118436
Nicotinate and nicotinamide metabolism: BDZ90DRAFT_255832, BDZ90DRAFT_234369, BDZ90DRAFT_234298, BDZ90DRAFT_233963, BDZ90DRAFT_233105, BDZ90DRAFT_260099, BDZ90DRAFT_219773, BDZ90DRAFT_219010, BDZ90DRAFT_210672, BDZ90DRAFT_264126, BDZ90DRAFT_270059, BDZ90DRAFT_228945, BDZ90DRAFT_230211, BDZ90DRAFT_245435
Sir2 family, and NAD kinase: BDZ90DRAFT_255832, BDZ90DRAFT_234369, BDZ90DRAFT_233963, BDZ90DRAFT_260099, BDZ90DRAFT_219010
Nicotinate phosphoribosyltransferase-like, C-terminal, and NUDIX hydrolase, conserved site: BDZ90DRAFT_234298, BDZ90DRAFT_210672, BDZ90DRAFT_264126, BDZ90DRAFT_228945, BDZ90DRAFT_245435
Pentose phosphate pathway, and Hexose metabolic process: BDZ90DRAFT_126129, BDZ90DRAFT_100861, BDZ90DRAFT_265807, BDZ90DRAFT_265810, BDZ90DRAFT_224066, BDZ90DRAFT_224072, BDZ90DRAFT_234436, BDZ90DRAFT_125300, BDZ90DRAFT_281202, BDZ90DRAFT_233641, BDZ90DRAFT_58054, BDZ90DRAFT_48507, BDZ90DRAFT_234033, BDZ90DRAFT_221749, BDZ90DRAFT_234869, A0A316UP29, BDZ90DRAFT_90758, BDZ90DRAFT_246689, BDZ90DRAFT_232679, BDZ90DRAFT_246309, BDZ90DRAFT_232489, BDZ90DRAFT_239813, BDZ90DRAFT_232200, BDZ90DRAFT_232293, BDZ90DRAFT_252343, BDZ90DRAFT_231768, BDZ90DRAFT_239807, BDZ90DRAFT_232323, BDZ90DRAFT_238514, BDZ90DRAFT_232852, BDZ90DRAFT_261039, BDZ90DRAFT_232084, BDZ90DRAFT_231230, BDZ90DRAFT_253222, BDZ90DRAFT_216602, BDZ90DRAFT_229005, BDZ90DRAFT_230359, BDZ90DRAFT_257143, BDZ90DRAFT_250359, BDZ90DRAFT_231071, BDZ90DRAFT_229461, BDZ90DRAFT_263571, BDZ90DRAFT_263677, BDZ90DRAFT_216492, BDZ90DRAFT_277764, BDZ90DRAFT_277374, BDZ90DRAFT_31442, BDZ90DRAFT_238321, BDZ90DRAFT_244869, BDZ90DRAFT_215082, BDZ90DRAFT_230052, BDZ90DRAFT_10877, BDZ90DRAFT_278037, BDZ90DRAFT_215530
Pentose phosphate pathway, and Glycolysis: BDZ90DRAFT_126129, BDZ90DRAFT_100861, BDZ90DRAFT_265810, BDZ90DRAFT_224072, BDZ90DRAFT_234436, BDZ90DRAFT_281202, BDZ90DRAFT_233641, BDZ90DRAFT_58054, BDZ90DRAFT_234033, BDZ90DRAFT_221749, BDZ90DRAFT_234869, A0A316UP29, BDZ90DRAFT_246689, BDZ90DRAFT_232679, BDZ90DRAFT_246309, BDZ90DRAFT_232489, BDZ90DRAFT_232293, BDZ90DRAFT_252343, BDZ90DRAFT_231768, BDZ90DRAFT_239807, BDZ90DRAFT_238514, BDZ90DRAFT_232852, BDZ90DRAFT_261039, BDZ90DRAFT_232084, BDZ90DRAFT_231230, BDZ90DRAFT_253222, BDZ90DRAFT_216602, BDZ90DRAFT_229005, BDZ90DRAFT_230359, BDZ90DRAFT_257143, BDZ90DRAFT_231071, BDZ90DRAFT_229461, BDZ90DRAFT_263571, BDZ90DRAFT_263677, BDZ90DRAFT_277764, BDZ90DRAFT_277374, BDZ90DRAFT_31442, BDZ90DRAFT_238321, BDZ90DRAFT_230052, BDZ90DRAFT_10877, BDZ90DRAFT_278037, BDZ90DRAFT_215530
Glycolytic process, and Synthesis of GDP-mannose: BDZ90DRAFT_265810, BDZ90DRAFT_281202, BDZ90DRAFT_221749, BDZ90DRAFT_234869, A0A316UP29, BDZ90DRAFT_246689, BDZ90DRAFT_246309, BDZ90DRAFT_232293, BDZ90DRAFT_239807, BDZ90DRAFT_238514, BDZ90DRAFT_232852, BDZ90DRAFT_261039, BDZ90DRAFT_232084, BDZ90DRAFT_216602, BDZ90DRAFT_229005, BDZ90DRAFT_230359, BDZ90DRAFT_257143, BDZ90DRAFT_263571, BDZ90DRAFT_277374, BDZ90DRAFT_238321, BDZ90DRAFT_230052, BDZ90DRAFT_10877, BDZ90DRAFT_215530
Glycolytic process, and Insulin effects increased synthesis of Xylulose-5-Phosphate: BDZ90DRAFT_281202, BDZ90DRAFT_221749, BDZ90DRAFT_234869, A0A316UP29, BDZ90DRAFT_246689, BDZ90DRAFT_246309, BDZ90DRAFT_239807, BDZ90DRAFT_238514, BDZ90DRAFT_232852, BDZ90DRAFT_232084, BDZ90DRAFT_216602, BDZ90DRAFT_229005, BDZ90DRAFT_257143, BDZ90DRAFT_10877
Glycolytic process: BDZ90DRAFT_281202, BDZ90DRAFT_221749, BDZ90DRAFT_246689, BDZ90DRAFT_238514, BDZ90DRAFT_232852, BDZ90DRAFT_229005
Hexokinase, and Synthesis of GDP-mannose: BDZ90DRAFT_265810, BDZ90DRAFT_261039, BDZ90DRAFT_230359, BDZ90DRAFT_263571, BDZ90DRAFT_238321, BDZ90DRAFT_215530
Pentose phosphate pathway: BDZ90DRAFT_126129, BDZ90DRAFT_100861, BDZ90DRAFT_224072, BDZ90DRAFT_234436, BDZ90DRAFT_58054, BDZ90DRAFT_234033, BDZ90DRAFT_232679, BDZ90DRAFT_232489, BDZ90DRAFT_252343, BDZ90DRAFT_231230, BDZ90DRAFT_253222, BDZ90DRAFT_231071, BDZ90DRAFT_229461, BDZ90DRAFT_31442, BDZ90DRAFT_278037
Pentose phosphate pathway: BDZ90DRAFT_100861, BDZ90DRAFT_234436, BDZ90DRAFT_231230, BDZ90DRAFT_231071, BDZ90DRAFT_229461, BDZ90DRAFT_278037
Pentose-phosphate shunt, and AAA domain: BDZ90DRAFT_224072, BDZ90DRAFT_58054, BDZ90DRAFT_234033, BDZ90DRAFT_232489, BDZ90DRAFT_252343, BDZ90DRAFT_253222, BDZ90DRAFT_31442
Galactose catabolism, and Alpha galactosidase A: BDZ90DRAFT_265807, BDZ90DRAFT_224066, BDZ90DRAFT_125300, BDZ90DRAFT_48507, BDZ90DRAFT_90758, BDZ90DRAFT_232200, BDZ90DRAFT_232323, BDZ90DRAFT_250359, BDZ90DRAFT_216492, BDZ90DRAFT_215082
Galactose catabolism: BDZ90DRAFT_224066, BDZ90DRAFT_125300, BDZ90DRAFT_250359, BDZ90DRAFT_216492, BDZ90DRAFT_215082
Mixed, incl. Pseudouridine kinase activity, and Inositol monophosphatase-like: BDZ90DRAFT_234443, BDZ90DRAFT_226964, BDZ90DRAFT_231041, BDZ90DRAFT_231225, BDZ90DRAFT_273436, BDZ90DRAFT_217694, BDZ90DRAFT_229229, BDZ90DRAFT_231131
Starch and sucrose metabolism: BDZ90DRAFT_234813, BDZ90DRAFT_255267, BDZ90DRAFT_233096, BDZ90DRAFT_41477, BDZ90DRAFT_232335, BDZ90DRAFT_211549, BDZ90DRAFT_46818, BDZ90DRAFT_242198, BDZ90DRAFT_135472, BDZ90DRAFT_230223, BDZ90DRAFT_270388, BDZ90DRAFT_230399, BDZ90DRAFT_230388, BDZ90DRAFT_231958, BDZ90DRAFT_258437, BDZ90DRAFT_237278, BDZ90DRAFT_249104, BDZ90DRAFT_229064, BDZ90DRAFT_26402, BDZ90DRAFT_277495, BDZ90DRAFT_276944, BDZ90DRAFT_229253, BDZ90DRAFT_230577, BDZ90DRAFT_272936, BDZ90DRAFT_214994, BDZ90DRAFT_229881, BDZ90DRAFT_229999
Glycogen metabolism, and Disaccharide metabolic process: BDZ90DRAFT_234813, BDZ90DRAFT_255267, BDZ90DRAFT_233096, BDZ90DRAFT_211549, BDZ90DRAFT_46818, BDZ90DRAFT_135472, BDZ90DRAFT_230223, BDZ90DRAFT_270388, BDZ90DRAFT_231958, BDZ90DRAFT_258437, BDZ90DRAFT_237278, BDZ90DRAFT_249104, BDZ90DRAFT_229064, BDZ90DRAFT_229253, BDZ90DRAFT_272936, BDZ90DRAFT_229999
Trehalose metabolic process, and UDPGP family: BDZ90DRAFT_255267, BDZ90DRAFT_233096, BDZ90DRAFT_46818, BDZ90DRAFT_258437, BDZ90DRAFT_237278, BDZ90DRAFT_229064
Alpha amylase, catalytic domain, and Glycogen breakdown (glycogenolysis): BDZ90DRAFT_234813, BDZ90DRAFT_270388, BDZ90DRAFT_249104, BDZ90DRAFT_272936, BDZ90DRAFT_229999
Beta-glucosidase activity: BDZ90DRAFT_41477, BDZ90DRAFT_232335, BDZ90DRAFT_242198, BDZ90DRAFT_230399, BDZ90DRAFT_230388, BDZ90DRAFT_26402, BDZ90DRAFT_277495, BDZ90DRAFT_276944, BDZ90DRAFT_230577, BDZ90DRAFT_214994, BDZ90DRAFT_229881
Glucan exo-1,3-beta-glucosidase activity, and Fibronectin type III-like domain: BDZ90DRAFT_41477, BDZ90DRAFT_232335, BDZ90DRAFT_26402, BDZ90DRAFT_277495, BDZ90DRAFT_276944
Amino sugar biosynthetic process, and UDP-N-acetyl-D-mannosamine/glucosamine dehydrogenase: BDZ90DRAFT_122125, BDZ90DRAFT_191270, BDZ90DRAFT_207634, BDZ90DRAFT_241302, BDZ90DRAFT_206052, BDZ90DRAFT_232423, BDZ90DRAFT_261826, BDZ90DRAFT_240157, BDZ90DRAFT_184724, BDZ90DRAFT_220187, BDZ90DRAFT_217081, BDZ90DRAFT_216932, BDZ90DRAFT_235116, BDZ90DRAFT_35197, BDZ90DRAFT_217675, BDZ90DRAFT_230469, BDZ90DRAFT_229009, BDZ90DRAFT_230089, BDZ90DRAFT_236055
Chitin synthase: BDZ90DRAFT_122125, BDZ90DRAFT_206052, BDZ90DRAFT_261826, BDZ90DRAFT_240157, BDZ90DRAFT_217081, BDZ90DRAFT_217675, BDZ90DRAFT_229009
UDP-N-acetylglucosamine metabolic process: BDZ90DRAFT_191270, BDZ90DRAFT_241302, BDZ90DRAFT_232423, BDZ90DRAFT_235116, BDZ90DRAFT_236055
Fatty acid beta-oxidation, and Protein import into peroxisome matrix: BDZ90DRAFT_234650, BDZ90DRAFT_282250, BDZ90DRAFT_96509, BDZ90DRAFT_235017, BDZ90DRAFT_244155, BDZ90DRAFT_234454, BDZ90DRAFT_234212, BDZ90DRAFT_233694, BDZ90DRAFT_261597, BDZ90DRAFT_234006, BDZ90DRAFT_233121, BDZ90DRAFT_261269, BDZ90DRAFT_223259, BDZ90DRAFT_246661, BDZ90DRAFT_188854, BDZ90DRAFT_222120, BDZ90DRAFT_233523, BDZ90DRAFT_232396, BDZ90DRAFT_233936, BDZ90DRAFT_279533, BDZ90DRAFT_231714, BDZ90DRAFT_232623, BDZ90DRAFT_231728, BDZ90DRAFT_231885, BDZ90DRAFT_245804, BDZ90DRAFT_250313, BDZ90DRAFT_278422, BDZ90DRAFT_279361, BDZ90DRAFT_250345, BDZ90DRAFT_258394, BDZ90DRAFT_230358, BDZ90DRAFT_231126, BDZ90DRAFT_252696, BDZ90DRAFT_249611, BDZ90DRAFT_229217, BDZ90DRAFT_247796, BDZ90DRAFT_229522, BDZ90DRAFT_229116, BDZ90DRAFT_215654, BDZ90DRAFT_18068, BDZ90DRAFT_230203, BDZ90DRAFT_13674, BDZ90DRAFT_229272, BDZ90DRAFT_230334, BDZ90DRAFT_230922, BDZ90DRAFT_245178, BDZ90DRAFT_231189, BDZ90DRAFT_229588, BDZ90DRAFT_230073, BDZ90DRAFT_257713, BDZ90DRAFT_229851
Fatty acid beta-oxidation, and Protein import into peroxisome matrix: BDZ90DRAFT_234650, BDZ90DRAFT_282250, BDZ90DRAFT_96509, BDZ90DRAFT_244155, BDZ90DRAFT_234454, BDZ90DRAFT_233694, BDZ90DRAFT_261597, BDZ90DRAFT_234006, BDZ90DRAFT_233121, BDZ90DRAFT_261269, BDZ90DRAFT_223259, BDZ90DRAFT_246661, BDZ90DRAFT_188854, BDZ90DRAFT_222120, BDZ90DRAFT_233523, BDZ90DRAFT_232396, BDZ90DRAFT_233936, BDZ90DRAFT_279533, BDZ90DRAFT_232623, BDZ90DRAFT_231728, BDZ90DRAFT_231885, BDZ90DRAFT_245804, BDZ90DRAFT_250313, BDZ90DRAFT_278422, BDZ90DRAFT_279361, BDZ90DRAFT_250345, BDZ90DRAFT_258394, BDZ90DRAFT_230358, BDZ90DRAFT_231126, BDZ90DRAFT_252696, BDZ90DRAFT_249611, BDZ90DRAFT_229217, BDZ90DRAFT_247796, BDZ90DRAFT_229522, BDZ90DRAFT_229116, BDZ90DRAFT_18068, BDZ90DRAFT_230203, BDZ90DRAFT_13674, BDZ90DRAFT_229272, BDZ90DRAFT_230334, BDZ90DRAFT_230922, BDZ90DRAFT_231189, BDZ90DRAFT_229588, BDZ90DRAFT_229851
Fatty acid beta-oxidation, and Ketone body metabolism: BDZ90DRAFT_234650, BDZ90DRAFT_282250, BDZ90DRAFT_96509, BDZ90DRAFT_244155, BDZ90DRAFT_234454, BDZ90DRAFT_261597, BDZ90DRAFT_233121, BDZ90DRAFT_223259, BDZ90DRAFT_246661, BDZ90DRAFT_233523, BDZ90DRAFT_232396, BDZ90DRAFT_233936, BDZ90DRAFT_279533, BDZ90DRAFT_232623, BDZ90DRAFT_231728, BDZ90DRAFT_231885, BDZ90DRAFT_250313, BDZ90DRAFT_258394, BDZ90DRAFT_230358, BDZ90DRAFT_231126, BDZ90DRAFT_252696, BDZ90DRAFT_249611, BDZ90DRAFT_229522, BDZ90DRAFT_229272, BDZ90DRAFT_230334, BDZ90DRAFT_230922, BDZ90DRAFT_231189, BDZ90DRAFT_229851
Fatty acid beta-oxidation, and Ketone body metabolism: BDZ90DRAFT_234650, BDZ90DRAFT_282250, BDZ90DRAFT_96509, BDZ90DRAFT_244155, BDZ90DRAFT_234454, BDZ90DRAFT_261597, BDZ90DRAFT_233121, BDZ90DRAFT_223259, BDZ90DRAFT_246661, BDZ90DRAFT_233523, BDZ90DRAFT_232396, BDZ90DRAFT_279533, BDZ90DRAFT_232623, BDZ90DRAFT_231728, BDZ90DRAFT_231885, BDZ90DRAFT_250313, BDZ90DRAFT_231126, BDZ90DRAFT_252696, BDZ90DRAFT_249611, BDZ90DRAFT_229522, BDZ90DRAFT_230334, BDZ90DRAFT_230922
Fatty acid beta-oxidation, and Ketone body metabolism: BDZ90DRAFT_282250, BDZ90DRAFT_96509, BDZ90DRAFT_244155, BDZ90DRAFT_234454, BDZ90DRAFT_261597, BDZ90DRAFT_233121, BDZ90DRAFT_223259, BDZ90DRAFT_233523, BDZ90DRAFT_232396, BDZ90DRAFT_279533, BDZ90DRAFT_231728, BDZ90DRAFT_231885, BDZ90DRAFT_231126, BDZ90DRAFT_252696, BDZ90DRAFT_230334, BDZ90DRAFT_230922
Fatty acid beta-oxidation: BDZ90DRAFT_282250, BDZ90DRAFT_96509, BDZ90DRAFT_244155, BDZ90DRAFT_234454, BDZ90DRAFT_233121, BDZ90DRAFT_232396, BDZ90DRAFT_279533, BDZ90DRAFT_231728, BDZ90DRAFT_231126, BDZ90DRAFT_252696, BDZ90DRAFT_230334
Beta oxidation of octanoyl-CoA to hexanoyl-CoA, and Thiolase, conserved site: BDZ90DRAFT_244155, BDZ90DRAFT_233121, BDZ90DRAFT_232396, BDZ90DRAFT_279533, BDZ90DRAFT_231126, BDZ90DRAFT_230334
Acyl-CoA oxidase, and Phenylacetate catabolic process: BDZ90DRAFT_282250, BDZ90DRAFT_96509, BDZ90DRAFT_234454, BDZ90DRAFT_231728, BDZ90DRAFT_252696
Mixed, incl. Electron transfer flavoprotein domain, and Acyl-CoA dehydrogenase, conserved site: BDZ90DRAFT_233936, BDZ90DRAFT_258394, BDZ90DRAFT_230358, BDZ90DRAFT_229272, BDZ90DRAFT_231189, BDZ90DRAFT_229851
G protein-coupled receptor signaling pathway, and Extracellular organelle: BDZ90DRAFT_73781, BDZ90DRAFT_222505, BDZ90DRAFT_280890, BDZ90DRAFT_184895, BDZ90DRAFT_135559, BDZ90DRAFT_238250, BDZ90DRAFT_217196, BDZ90DRAFT_220615, BDZ90DRAFT_229866, BDZ90DRAFT_215565, BDZ90DRAFT_258526, BDZ90DRAFT_278047
